Organism: Aeropyrum pernix K1, genome GCF_000011125.1 (Crenarchaeota); 5 of 11 orthologous groups of one pathway present.

- ThiD, Hydroxymethylpyrimidine/phosphomethylpyrimidine kinase (COG0351; EC 2.7.1.49;EC 2.7.4.7): APE_RS08035 (WP_010866983.1, 460 aa)
  4-amino-5-hydroxymethyl-2-methylpyrimidine + ATP = 4-amino-2-methyl-5-(phosphooxymethyl)pyrimidine + ADP + H(+); 4-amino-2-methyl-5-(phosphooxymethyl)pyrimidine + ATP = 4-amino-2-methyl-5-(diphosphooxymethyl)pyrimidine + ADP
- ThiI, Adenylyl- and sulfurtransferase ThiI (COG0301; EC 2.8.1.4): APE_RS01750 (WP_010865765.1, 396 aa)
  [ThiI sulfur-carrier protein]-S-sulfanyl-L-cysteine + a uridine in tRNA + 2 reduced [2Fe-2S]-[ferredoxin] + ATP + H(+) = [ThiI sulfur-carrier protein]-L-cysteine + a 4-thiouridine in tRNA + 2 oxidized [2Fe-2S]-[ferredoxin] + AMP + diphosphate
- ThiH, 2-iminoacetate synthase ThiH (COG1060; EC 4.1.99.19): APE_RS00895 (WP_010865601.1, 382 aa), APE_RS00900 (WP_010865602.1, 392 aa)
  L-tyrosine + S-adenosyl-L-methionine + NADPH = 2-iminoacetate + 4-methylphenol + 5'-deoxyadenosine + L-methionine + NADP(+)
- ThiL, Thiamine monophosphate kinase (COG0611; EC 2.7.4.16): APE_RS00835 (WP_010865589.1, 309 aa)
  thiamine phosphate + ATP = thiamine diphosphate + ADP
- ThiR, Thiamin biosynthesis enzyme, contains thiamin monophosphate synthase domain (COG1992): APE_RS08035 (WP_010866983.1, 460 aa)
Not found in this genome: ThiC (COG0422), ThiS (COG2104), ThiE (COG0352), ThiG (COG2022), ThiM (COG2145), ThiN (COG1564)

Pathway or system: Thiamine biosynthesis.
